One subsystem of EMBL GEMs Sedimentitalea nanhaiensis DSM 24252, a genome-scale metabolic model of Sedimentitalea nanhaiensis DSM 24252: 3 reactions and 6 genes.
The model file names no subsystems; reactions are grouped by the subsystem or pathway that their identifiers have in BiGG, VMH, KEGG or MetaCyc, so a group may be only a fragment of its pathway.

reaction | equation | compartment | EC | gene rule | PMID
Acetyl-CoA synthase (propionate) | ATP + CoA + Propionate (n-C3:0) -> AMP + Propanoyl-CoA + Diphosphate | cytosol | 6.2.1.17 | WP_027261028.1 or WP_027261801.1 | -
Propionyl-CoA carboxylase | ATP + Bicarbonate + Propanoyl-CoA -> ADP + H+ + (S)-Methylmalonyl-CoA + Phosphate | cytosol | 6.4.1.3 | WP_027264091.1 or (WP_027261613.1 and WP_027264432.1) or (WP_027264128.1 and WP_027264432.1) | -
(S)-Methylmalonate semialdehyde:NAD+ oxidoreductase (CoA-propanoylating) | CoA + NAD+ + (S)-Methylmalonate semialdehyde -> CO2 + NADH + Propanoyl-CoA | cytosol | 1.2.1.27 | - | -

Subsystem: Propanoate metabolism